A KEGG organism pathway
Organism: Azorhizobium caulinodans (Prokaryotes > Bacteria > Alphaproteobacteria > Azorhizobium)
Genes are placed on KEGG's reference pathway by orthology. The organism may not use every step.

## Genes
- AZC_3684: endonuclease III/Nth precursor [K10773; EC 3.2.2.-, 4.2.99.18]
- mutY (AZC_0456): A/G-specific adenine glycosylase [K03575; EC 3.2.2.31]
- AZC_0800: formamidopyrimidine-DNA glycolase [K10563; EC 3.2.2.23, 4.2.99.18]
- AZC_0371: HhH-GPD protein [K01247; EC 3.2.2.21]
- AZC_0402: DNA-3-methyladenine glycosylase I [K01246; EC 3.2.2.20]
- AZC_0251: phage SPO1 DNA polymerase-related protein [K21929; EC 3.2.2.27]
- AZC_1251: uracil-DNA glycosylase superfamily protein [K21929; EC 3.2.2.27]
- AZC_3006: phage SPO1 DNA polymerase-related protein [K21929; EC 3.2.2.27]
- AZC_3494: phage SPO1 DNA polymerase-related protein [K21929; EC 3.2.2.27]
- AZC_2812: exodeoxyribonuclease III [K01142; EC 3.1.11.2]
- AZC_1397: exodeoxyribonuclease III protein [K01142; EC 3.1.11.2]
- AZC_0093: exodeoxyribonuclease III protein [K01142; EC 3.1.11.2]
- AZC_4464: DNA polymerase A [K02335; EC 2.7.7.7]
- recJ (AZC_1851): RecJ exonuclease [K07462; EC 3.1.-.-]
- AZC_0149: NAD-dependent DNA ligase [K01972; EC 6.5.1.2]

Name of this pathway: Base excision repair - Azorhizobium caulinodans
KEGG pathway azc03410
Class: Genetic Information Processing > Replication and repair

Base excision repair (BER) is the predominant DNA damage repair pathway for the processing of small base lesions, derived from oxidation and alkylation damages. BER is normally defined as DNA repair initiated by lesion-specific DNA glycosylases and completed by either of the two sub-pathways: short-patch BER where only one nucleotide is replaced and long-patch BER where 2-13 nucleotides are replaced. Each sub-pathway of BER relies on the formation of protein complexes that assemble at the site of the DNA lesion and facilitate repair in a coordinated fashion. This process of complex formation appears to provide an increase in specificity and efficiency to the BER pathway, thereby facilitating the maintenance of genome integrity by preventing the accumulation of highly toxic repair intermediates.
